Organism: Neurospora tetrasperma FGSC 2508. Proteins placed by automatic annotation (unreviewed entries).

Other members. Genes: NEUTE1DRAFT_115710 (F8MC43)

Pathway: ergosterol biosynthesis (steroid metabolism) in Neurospora tetrasperma FGSC 2508.
